5-phospho-alpha-D-ribose 1-diphosphate biosynthesis in Anoxybacteroides amylolyticum

Class: Metabolic intermediate biosynthesis. Proteins placed by automatic annotation (unreviewed entries).

Sub-pathway: 5-phospho-alpha-D-ribose 1-diphosphate from D-ribose 5-phosphate (route I)
Step 1 of 1: ribose-phosphate diphosphokinase (EC 2.7.6.1). Genes: prs (GFC30_143, A0A160F1C3)
  D-ribose 5-phosphate + ATP = 5-phospho-alpha-D-ribose 1-diphosphate + AMP + H(+) [RHEA:15609]

Not placed at a step:
Member: phosphopentomutase (EC 5.4.2.7). Genes: deoB (GFC30_2511, A0A167T0I0)
  2-deoxy-alpha-D-ribose 1-phosphate = 2-deoxy-D-ribose 5-phosphate [RHEA:27658]
  alpha-D-ribose 1-phosphate = D-ribose 5-phosphate [RHEA:18793]
